Pathway: Arginine biosynthesis - Methylobacterium radiotolerans
KEGG pathway mrd00220
Organism: Methylobacterium radiotolerans (Prokaryotes > Bacteria > Alphaproteobacteria > Methylobacterium)
Derived from the reference map by orthology, which does not show that the pathway is active here.
Class: Metabolism > Amino acid metabolism

## Ornithine biosynthesis, glutamate => ornithine (module M00028, complete in this genome)
Step 1: L-Glutamate => N-Acetyl-L-glutamate. Acetyl-CoA + L-Glutamate <=> CoA + N-Acetyl-L-glutamate (R00259, EC 2.3.1.1). Catalysed by glutamate N-acetyltransferase / amino-acid N-acetyltransferase: Mrad2831_4942; N-acetylglutamate synthase: Mrad2831_0666.
Step 2: N-Acetyl-L-glutamate => N-Acetyl-L-glutamate 5-phosphate. ATP + N-Acetyl-L-glutamate <=> ADP + N-Acetyl-L-glutamate 5-phosphate (R02649, EC 2.7.2.8). Catalysed by acetylglutamate kinase: Mrad2831_0954.
Step 3: N-Acetyl-L-glutamate 5-phosphate => N-Acetyl-L-glutamate 5-semialdehyde. N-Acetyl-L-glutamate 5-semialdehyde + Orthophosphate + NADP+ <=> N-Acetyl-L-glutamate 5-phosphate + NADPH + H+ (R03443, EC 1.2.1.38). Catalysed by N-acetyl-gamma-glutamyl-phosphate reductase: Mrad2831_1180.
Step 4: N-Acetyl-L-glutamate 5-semialdehyde => N-Acetylornithine. N-Acetylornithine + 2-Oxoglutarate <=> N-Acetyl-L-glutamate 5-semialdehyde + L-Glutamate (R02283, EC 2.6.1.11). Catalysed by acetylornithine/N-succinyldiaminopimelate aminotransferase: Mrad2831_2318.
Step 5: N-Acetylornithine => L-Ornithine. N-Acetylornithine + H2O <=> Acetate + L-Ornithine (R00669, EC 3.5.1.16). Catalysed by acetylornithine deacetylase: Mrad2831_1080, Mrad2831_1548, Mrad2831_2313. Alternatively: N-Acetylornithine + L-Glutamate <=> L-Ornithine + N-Acetyl-L-glutamate (R02282, EC 2.3.1.35). Catalysed by glutamate N-acetyltransferase / amino-acid N-acetyltransferase: Mrad2831_4942.

## Arginine biosynthesis, ornithine => arginine (module M00844, complete in this genome)
Step 1: Carbamoyl phosphate + L-Ornithine => L-Citrulline. Carbamoyl phosphate + L-Ornithine <=> Orthophosphate + L-Citrulline (R01398, EC 2.1.3.3). Catalysed by ornithine carbamoyltransferase: Mrad2831_2317.
Step 2: L-Citrulline + L-Aspartate => N-(L-Arginino)succinate. ATP + L-Citrulline + L-Aspartate <=> AMP + Diphosphate + N-(L-Arginino)succinate (R01954, EC 6.3.4.5). Catalysed by argininosuccinate synthase: Mrad2831_0609.
Step 3: N-(L-Arginino)succinate => L-Arginine + Fumarate. N-(L-Arginino)succinate <=> Fumarate + L-Arginine (R01086, EC 4.3.2.1). Catalysed by argininosuccinate lyase: Mrad2831_0630, Mrad2831_4504.

## Ornithine-ammonia cycle (module M00978, partly present)
Step 1: Ammonia => L-Glutamine. ATP + L-Glutamate + Ammonia <=> ADP + Orthophosphate + L-Glutamine (R00253, EC 6.3.1.2). Catalysed by glutamine synthetase: Mrad2831_5127, Mrad2831_5128.
Step 2: L-Glutamine => Carbamoyl phosphate. 2 ATP + L-Glutamine + HCO3- + H2O <=> 2 ADP + Orthophosphate + L-Glutamate + Carbamoyl phosphate (R00575, EC 6.3.5.5). Catalysed by carbamoyl-phosphate synthase large subunit: Mrad2831_0567; carbamoyl-phosphate synthase small subunit: Mrad2831_0570.
Step 3: Carbamoyl phosphate => L-Citrulline. Reaction R01398 (Mrad2831_2317), as in step 1 of module M00844.
Step 4: L-Citrulline => N-(L-Arginino)succinate. Reaction R01954 (Mrad2831_0609), as in step 2 of module M00844.
Step 5: N-(L-Arginino)succinate => L-Arginine. Reaction R01086 (Mrad2831_0630, Mrad2831_4504), as in step 3 of module M00844.
Step 6: L-Arginine => CO2 + Ammonia. Reaction R13308. No gene is listed for this step.

## Further reactions
  N-Acetyl-L-citrulline => L-Citrulline. N-Acetyl-L-citrulline + H2O <=> Acetate + L-Citrulline (R09107, EC 3.5.1.16). Catalysed by acetylornithine deacetylase: Mrad2831_1080, Mrad2831_1548, Mrad2831_2313.
  L-Arginine => L-Ornithine + Urea. L-Arginine + H2O <=> L-Ornithine + Urea (R00551, EC 3.5.3.1). Catalysed by arginase: Mrad2831_2470.
  L-Glutamate <=> Ammonia. L-Glutamate + NAD+ + H2O <=> 2-Oxoglutarate + Ammonia + NADH + H+ (R00243, EC 1.4.1.2). Catalysed by glutamate dehydrogenase: Mrad2831_0077.
  L-Glutamine => Ammonia. L-Glutamine + H2O <=> L-Glutamate + Ammonia (R00256, EC 3.5.1.2, 3.5.1.38, 6.3.5.5). Catalysed by glutaminase: Mrad2831_3529; carbamoyl-phosphate synthase large subunit: Mrad2831_0567; carbamoyl-phosphate synthase small subunit: Mrad2831_0570; glutamin-(asparagin-)ase: Mrad2831_3427; phosphoribosylformylglycinamidine synthase subunit PurQ / glutaminase: Mrad2831_4360.
  Urea-1-carboxylate => CO2. Urea-1-carboxylate + H2O <=> 2 CO2 + 2 Ammonia (R00005, EC 3.5.1.54). Catalysed by allophanate hydrolase: Mrad2831_4565, Mrad2831_6163.
  Urea => Ammonia + HCO3-. Urea + 2 H2O <=> HCO3- + 2 Ammonia (R13420, EC 3.5.1.5). Catalysed by urease subunit alpha: Mrad2831_2864, Mrad2831_6189; urease subunit gamma/beta: Mrad2831_2863, Mrad2831_6190.
  2-Oxoglutarate => L-Glutamate. L-Aspartate + 2-Oxoglutarate <=> Oxaloacetate + L-Glutamate (R00355, EC 2.6.1.1). Catalysed by aspartate aminotransferase: Mrad2831_1791.

## Modules complete in this genome
  Ornithine biosynthesis, glutamate => ornithine (M00028)
  Arginine biosynthesis, ornithine => arginine (M00844)
